A KEGG organism pathway
Organism: Gluconobacter albidus (Prokaryotes > Bacteria > Alphaproteobacteria > Gluconobacter)
Genes are placed on KEGG's reference pathway by orthology. The organism may not use every step.

[Interactions and regulation (reference wiring, genes placed by orthology)]
  Key: -> activation, -| inhibition, => induced expression, =| repressed expression, --- binding, -+- dissociation, ..> indirect effect, -/- lost interaction, ... state change.
  Orthophosphate is linked to A0U94_11015 [phoR] (relation type not given)
  A0U94_11015 [phoR] -> A0U94_11020 [phoB] (phosphorylation)
  Potassium cation is linked to A0U94_07600 [envZ] (relation type not given)
  A0U94_07600 [envZ] -> A0U94_07605 [ompR] (phosphorylation)
  A0U94_10875 [desK] -> A0U94_10880 [desR] (phosphorylation)
  A0U94_10880 [desR] => A0U94_01860 [FAD6]
  Nitrogen is linked to A0U94_09325 [ntrY] (relation type not given)
  A0U94_09325 [ntrY] -> A0U94_09320 [ntrX] (phosphorylation)
  A0U94_09330 [glnG] => glnA
  A0U94_11585 [chvG] -> A0U94_11590 [chvI] (phosphorylation)
  the complex of A0U94_01930 [cheA] + A0U94_10930 [mcp]/A0U94_01915 [mcp] + A0U94_01935 [cheW] -> A0U94_01925 [cheY]/A0U94_01950 [cheY]; A0U94_01945 [cheB] (phosphorylation)
  A0U94_01945 [cheB] -| A0U94_10930 [mcp]/A0U94_01915 [mcp] (demethylation)
  A0U94_01940 [cheR] -> A0U94_10930 [mcp]/A0U94_01915 [mcp] (methylation)

[Genes]
  A0U94_11015: two-component sensor histidine kinase [K07636; EC 2.7.13.3]
  A0U94_11020: DNA-binding response regulator [K07657]
  A0U94_00845: alkaline phosphatase [K01113; EC 3.1.3.1]
  A0U94_09745: phosphate ABC transporter substrate-binding protein [K02040]
  A0U94_12140: phosphate ABC transporter substrate-binding protein [K02040]
  A0U94_02215: acid phosphatase [K09474; EC 3.1.3.2]
  A0U94_07600: two-component sensor histidine kinase [K07638; EC 2.7.13.3]
  A0U94_07605: DNA-binding response regulator [K07659]
  A0U94_11480: endopeptidase [K04771; EC 3.4.21.107]
  A0U94_10575: serine protease [K04771; EC 3.4.21.107]
  A0U94_11650: endopeptidase [K04771; EC 3.4.21.107]
  A0U94_08785: multidrug transporter subunit MdtA [K07799]
  A0U94_08790: multidrug transporter subunit MdtB [K07788]
  A0U94_08795: nodulation protein [K07789]
  A0U94_12285: nodulation protein [K07789]
  A0U94_11430: hypothetical protein [K02406]
  A0U94_07630: flagellar motor stator protein MotA [K02556]
  A0U94_11845: sucrase [K00692; EC 2.4.1.10]
  A0U94_06995: chromosomal replication initiation protein DnaA [K02313]
  A0U94_11585: histidine kinase [K14980; EC 2.7.13.3]
  A0U94_11590: DNA-binding response regulator [K14981]
  A0U94_14205: citrate lyase ACP [K01646]
  A0U94_14210: citrate lyase subunit beta [K01644; EC 4.1.3.34]
  A0U94_14215: citrate lyase subunit alpha [K01643; EC 2.8.3.10]
  A0U94_10875: two-component sensor histidine kinase [K07778; EC 2.7.13.3]
  A0U94_10880: DNA-binding response regulator [K07693]
  A0U94_01860: hypothetical protein [K10255; EC 1.14.19.23, 1.14.19.45]
  A0U94_10195: hypothetical protein [K02280]
  A0U94_03485: bifunctional uridylyltransferase/uridylyl-removing protein [K00990; EC 2.7.7.59]
  A0U94_09330: nitrogen assimilation regulator [K07712]
  glnA (A0U94_13145): glutamine synthetase [K01915; EC 6.3.1.2]
  A0U94_09325: two-component sensor histidine kinase [K13598; EC 2.7.13.3]
  A0U94_09320: sigma-54-dependent Fis family transcriptional regulator [K13599]
  A0U94_14015: C4-dicarboxylate ABC transporter [K11103]
  A0U94_03325: RNA polymerase sigma-54 factor [K03092]
  A0U94_01940: hypothetical protein [K00575; EC 2.1.1.80]
  A0U94_10930: chemotaxis protein [K03406]
  A0U94_01915: chemotaxis protein [K03406]
  A0U94_01935: hypothetical protein [K03408]
  A0U94_01930: chemotaxis protein CheA [K03407; EC 2.7.13.3]
  A0U94_01925: two-component system response regulator [K03413]
  A0U94_01950: hypothetical protein [K03413]
  A0U94_01945: chemotaxis response regulator protein-glutamate methylesterase [K03412; EC 3.1.1.61, 3.5.1.44]
  A0U94_02550: DNA-binding response regulator [K13584]
  artP (A0U94_01475): arginine transporter ATP-binding subunit [K10004; EC 7.4.2.1]
  A0U94_05920: hypothetical protein [K10914]
  A0U94_04440: glutaminase [K01425; EC 3.5.1.2]
  A0U94_01345: ubiquinol-cytochrome c reductase iron-sulfur subunit [K00411; EC 7.1.1.8]
  A0U94_01335: ubiquinol-cytochrome C reductase [K00413]
  A0U94_01340: ubiquinol-cytochrome C reductase [K00410]
  A0U94_08470: cytochrome D ubiquinol oxidase subunit I [K00425; EC 7.1.1.7]
  A0U94_08475: ubiquinol oxidase subunit II [K00426; EC 7.1.1.7]
  A0U94_10000: hypothetical protein [K12340]
  A0U94_06920: secretion protein [K12340]
  A0U94_13450: transporter [K12340]
  A0U94_09805: exopolysaccharide biosynthesis protein [K01991]
  A0U94_12100: capsule biosynthesis protein [K01991]
  A0U94_09105: phosphotyrosine protein phosphatase [K25307; EC 3.1.3.48]
  A0U94_00725: hypothetical protein [K07165]
  A0U94_00835: hypothetical protein [K07165]

[Compounds on the reference map, across all species]
Oxygen; Orthophosphate; L-Glutamate; D-Glucose; Manganese; Oxaloacetate; Zinc cation; Succinate; L-Aspartate; L-Glutamine; Copper; Nitrite; D-Glucose 6-phosphate; Fumarate; (S)-Malate; Citrate; Acetoacetate; CO; Potassium cation; Nitrate; Hydrogen; Nickel; Magnesium cation; Ubiquinone; Nitric oxide; L-Noradrenaline; Nitrogen; L-Adrenaline; Menaquinone; L-Fucose; Trimethylamine N-oxide; Bacitracin; Tetrathionate; (3R)-3-Hydroxydodecanoyl-[acyl-carrier protein]; 2-Demethylmenaquinone; Fe-enterobactin; Vancomycin; Lead; Polymyxin B; N-(3-(S)-Hydroxybutyryl)homoserine lactone; 3-Hydroxy-palmitic acid methyl ester; Ramoplanin A2; Colistin sulfate; Fe3+; AI-2; 3',5'-Cyclic diGMP; CAI-1; 12-Methyltetradecanoic acid; cis-11-Methyl-2-dodecenoic acid; AIP-1; CSP; AIP-2; AIP-3; AIP-4; AgrD1 peptide

Name of this pathway: Two-component system - Gluconobacter albidus
KEGG pathway gal02020
Class: Environmental Information Processing > Signal transduction

Two-component signal transduction systems enable bacteria to sense, respond, and adapt to changes in their environment or in their intracellular state. Each two-component system consists of a sensor protein-histidine kinase (HK) and a response regulator (RR). In the prototypical two-component pathway, the sensor HK phosphorylates its own conserved His residue in response to a signal(s) in the environment. Subsequently, the phosphoryl group of HK is transferred onto a specific Asp residue on the RR. The activated RR can then effect changes in cellular physiology, often by regulating gene expression. Two-component pathways thus often enable cells to sense and respond to stimuli by inducing changes in transcription.

[Related pathways]
  Oxidative phosphorylation; Peptidoglycan biosynthesis; Nitrogen metabolism; Bacterial chemotaxis; Flagellar assembly; Bacterial secretion system
